A KEGG organism pathway
Organism: Flavobacterium oreochromis (Prokaryotes > Bacteria > Bacteroidota > Flavobacterium)
The steps and any description are KEGG's general ones. This genome's genes are matched to them by orthology.

Reactions
- Glutaryl-CoA => Crotonoyl-CoA. Glutaryl-CoA + Electron-transferring flavoprotein <=> Crotonoyl-CoA + Reduced electron-transferring flavoprotein + CO2 (R02488, EC 1.3.8.6). Catalysed by glutaryl-CoA dehydrogenase: JJC03_03190.
- Acetoacetyl-CoA => Acetyl-CoA. 2 Acetyl-CoA <=> CoA + Acetoacetyl-CoA (R00238, EC 2.3.1.9). Catalysed by acetyl-CoA C-acetyltransferase: JJC03_13350.
- L-Lysine <=> D-Lysine (R00460, EC 5.1.1.10). Catalysed by amino-acid racemase: JJC03_14755.
- L-2-Aminoadipate 6-semialdehyde <=> L-2-Aminoadipate (R13037). Catalysed by L-aminoadipate-semialdehyde dehydrogenase: JJC03_06375.
- Enzyme N6-(dihydrolipoyl)lysine => Enzyme N6-(lipoyl)lysine. Enzyme N6-(dihydrolipoyl)lysine + NAD+ <=> Enzyme N6-(lipoyl)lysine + NADH + H+ (R07618, EC 1.8.1.4). Catalysed by dihydrolipoyl dehydrogenase: lpdA (JJC03_16480).

The pathway described above: Lysine degradation - Flavobacterium oreochromis
KEGG pathway foe00310
Class: Metabolism > Amino acid metabolism
